Gut microbiome atlas model msp_0056: genome-scale metabolic model of unclassified Lachnoclostridium (metagenomic species pangenome msp_0056)
An automatically built model of a metagenomic species pangenome from the Human Gut Microbiome Atlas. It has no gene rules.

The model has 2022 reactions, 1955 metabolites and 0 genes. Metabolites by compartment: cytosol 1795, boundary 159, extracellularC 1.
The model file names no subsystems; reactions are grouped by the subsystem or pathway that their identifiers have in BiGG, VMH, KEGG or MetaCyc, so a group may be only a fragment of its pathway.

Subsystems (reactions, genes):
- Reactions with no subsystem: 525, 0
- Transport: 170, 0
- Exchange and demand reactions: 149, 0
- Purine metabolism: 77, 0
- Pyrimidine metabolism: 57, 0
- Porphyrin and chlorophyll metabolism: 41, 0
- Fatty acid biosynthesis: 39, 0
- Arginine and proline metabolism: 38, 0
- Cysteine and methionine metabolism: 30, 0
- Pentose and glucuronate interconversions: 30, 0
- Amino sugar and nucleotide sugar metabolism: 28, 0
- Galactose metabolism: 26, 0
- Glycolysis / Gluconeogenesis: 24, 0
- Glycine, serine and threonine metabolism: 24, 0
- Pentose phosphate pathway: 23, 0
- Starch and sucrose metabolism: 21, 0
- Nicotinate and nicotinamide metabolism: 21, 0
- Glyoxylate and dicarboxylate metabolism: 19, 0
- Alanine, aspartate and glutamate metabolism: 19, 0
- Phenylalanine, tyrosine and tryptophan biosynthesis: 19, 0
- Fructose and mannose metabolism: 19, 0
- Lysine biosynthesis: 18, 0
- Aminoacyl-tRNA biosynthesis: 18, 0
- Glycerophospholipid metabolism: 17, 0
- Glycerolipid metabolism: 17, 0
- One carbon pool by folate: 17, 0
- Phenylalanine metabolism: 16, 0
- Terpenoid backbone biosynthesis: 16, 0
- Butanoate metabolism: 14, 0
- Pantothenate and CoA biosynthesis: 13, 0
- Pyruvate metabolism: 13, 0
- Propanoate metabolism: 13, 0
- Valine, leucine and isoleucine biosynthesis: 13, 0
- Histidine metabolism: 13, 0
- Fatty acid elongation: 13, 0
- Valine, leucine and isoleucine degradation: 12, 0
- Drug metabolism - other enzymes: 12, 0
- Methane metabolism: 11, 0
- Fatty Acid Degradation: 11, 0
- Steroid hormone biosynthesis: 11, 0
- Peptidoglycan biosynthesis: 11, 0
- Riboflavin metabolism: 10, 0
- Thiamine metabolism: 10, 0
- Benzoate degradation: 9, 0
- Citrate cycle (TCA cycle): 9, 0
- Folate biosynthesis: 9, 0
- Tryptophan metabolism: 9, 0
- Ubiquinone and other terpenoid-quinone biosynthesis: 9, 0
- Ascorbate and aldarate metabolism: 9, 0
- Chloroalkane and chloroalkene degradation: 9, 0
- Streptomycin biosynthesis: 8, 0
- beta-Alanine metabolism: 8, 0
- Tyrosine metabolism: 8, 0
- Primary bile acid biosynthesis: 8, 0
- Vitamin B6 metabolism: 7, 0
- Sulfur metabolism: 7, 0
- Selenocompound metabolism: 7, 0
- Glutathione metabolism: 6, 0
- Nitrogen metabolism: 6, 0
- Sphingolipid metabolism: 6, 0
- Lipopolysaccharide biosynthesis: 6, 0
- Xylene degradation: 6, 0
- alpha-Linolenic acid metabolism: 6, 0
- Lysine degradation: 5, 0
- Inositol phosphate metabolism: 5, 0
- Aminobenzoate degradation: 5, 0
- Cyanoamino acid metabolism: 5, 0
- Dioxin degradation: 5, 0
- Chlorocyclohexane and chlorobenzene degradation: 5, 0
- D-Alanine metabolism: 4, 0
- Phosphonate and phosphinate metabolism: 4, 0
- Polyketide sugar unit biosynthesis: 4, 0
- Phenylpropanoid biosynthesis: 4, 0
- Styrene degradation: 4, 0
- Limonene and pinene degradation: 4, 0
- Geraniol degradation: 4, 0
- Taurine and hypotaurine metabolism: 3, 0
- D-Glutamine and D-glutamate metabolism: 3, 0
- Synthesis and degradation of ketone bodies: 3, 0
- Carbon fixation in photosynthetic organisms: 3, 0
- Caprolactam degradation: 3, 0
- D-Arginine and D-ornithine metabolism: 3, 0
- Biosynthesis of vancomycin group antibiotics: 3, 0
- Nitrotoluene degradation: 3, 0
- Fluorobenzoate degradation: 3, 0
- Drug metabolism - cytochrome P450: 3, 0
- Biotin metabolism: 2, 0
- L-idonate degradation: 2, 0
- Tropane, piperidine and pyridine alkaloid biosynthesis: 2, 0
- Steroid biosynthesis: 2, 0
- Atrazine degradation: 2, 0
- Butirosin and neomycin biosynthesis: 2, 0
- Naphthalene degradation: 2, 0
- Metabolism of xenobiotics by cytochrome P450: 2, 0
- adenosylcobalamin biosynthesis II (aerobic): 2, 0
- tetrahydropteridine recycling: 2, 0
- Lipoic acid metabolism: 2, 0
- superpathway of fatty acid biosynthesis II (plant): 2, 0
- (aminomethyl)phosphonate degradation: 1, 0
- nylon-6 oligomer degradation: 1, 0
- pyruvate fermentation to acetate and lactate I: 1, 0
- superoxide radicals degradation: 1, 0
- superpathway of chorismate metabolism: 1, 0
- S-methyl-5-thio-alpha-D-ribose 1-phosphate degradation II: 1, 0
- pentose phosphate pathway (oxidative branch) I: 1, 0
- sorbitol biosynthesis II: 1, 0
- glycerol degradation V: 1, 0
- choline-O-sulfate degradation: 1, 0
- superpathway of (Kdo)2-lipid A biosynthesis: 1, 0
- succinoglycan biosynthesis: 1, 0
- D-arabinose degradation II: 1, 0
- 4-hydroxyphenylacetate degradation: 1, 0
- sedoheptulose bisphosphate bypass: 1, 0
- Retinol metabolism: 1, 0
- rutin degradation: 1, 0
- C5-Branched dibasic acid metabolism: 1, 0
- L-lysine biosynthesis I: 1, 0
- glycocholate metabolism (bacteria): 1, 0
- phenylmercury acetate degradation: 1, 0
- superpathway of pentose and pentitol degradation: 1, 0
- methylglyoxal degradation VI: 1, 0
- L-cysteine degradation III: 1, 0
- L-asparagine degradation III (mammalian): 1, 0
- superpathway of seleno-compound metabolism: 1, 0
- 4-hydroxymandelate degradation: 1, 0
- enterobacterial common antigen biosynthesis: 1, 0
- lactose degradation II: 1, 0
- galactitol degradation: 1, 0
- Polycyclic aromatic hydrocarbon degradation: 1, 0
- Ethylbenzene degradation: 1, 0
- poly(ribitol phosphate) wall teichoic acid biosynthesis I (B. subtilis): 1, 0
- acetyl-CoA fermentation to butanoate II: 1, 0
- unsaturated, even numbered fatty acid beta-oxidation: 1, 0
- Isoflavonoid biosynthesis: 1, 0
- Biosynthesis of ansamycins: 1, 0
- colanic acid building blocks biosynthesis: 1, 0
- formaldehyde oxidation II (glutathione-dependent): 1, 0
- oxalate degradation II: 1, 0
- long-chain fatty acid activation: 1, 0
- N-Glycan biosynthesis: 1, 0
- S-adenosyl-L-methionine cycle I: 1, 0
- Ether lipid metabolism: 1, 0
- Glycosphingolipid biosynthesis - ganglio series: 1, 0
- Penicillin and cephalosporin biosynthesis: 1, 0
- UREA CYCLE: 1, 0
- vancomycin resistance I: 1, 0
- Biosynthesis of unsaturated fatty acids: 1, 0
- superpathway of cytosolic glycolysis (plants), pyruvate dehydrogenase and TCA cycle: 1, 0
- superpathway of branched chain amino acid biosynthesis: 1, 0
- spermine and spermidine degradation I: 1, 0
- superpathway of phospholipid biosynthesis I (bacteria): 1, 0
- fructoselysine and psicoselysine degradation: 1, 0
- Flavone and flavonol biosynthesis: 1, 0
- 1,5-anhydrofructose degradation: 1, 0
- sulfide oxidation III (persulfide dioxygenase): 1, 0
- ketogluconate metabolism: 1, 0
- ATP biosynthesis: 1, 0
- L-leucine degradation I: 1, 0

Biomass reaction Biomass_Bacteria: 54.613 H2O + 59.98 ATP + 0.001787 NAD + 4.5e-05 NADH + 0.000335 NADPH + 0.000112 NADP + 0.000168 CoA + 0.01128 NH3 + 0.000223 FAD + 0.000223 Pyridoxal phosphate + 0.000223 S-Adenosyl-L-methionine + 0.000279 Acetyl-CoA + 0.2557 L-Glutamate + 0.000223 Heme + 0.003008 Mn2+ + 0.5953 Glycine + 0.003008 Zn2+ + 0.4991 L-Alanine + 0.2091 GTP + 0.3334 L-Lysine + 0.2342 L-Aspartate + 0.000223 GSH + 0.00376 Sulfate + 0.2874 L-Arginine + 0.1298 CTP + 0.2557 L-Glutamine + 0.2097 L-Serine + 0.000223 TPP + 0.003008 Cu2+ + 0.1493 L-Methionine + 0.1401 UTP + 0.004512 Ca2+ + 0.05523 L-Tryptophan + 0.18 L-Phenylalanine + 0.134 L-Tyrosine + 3.1e-05 Malonyl-CoA + 9.8e-05 Succinyl-CoA + 0.08899 L-Cysteine + 0.000223 Tetrahydrofolate + 0.004512 Cl- + 0.4378 L-Leucine + 0.02481 dATP + 0.03327 Putrescine + 0.0921 L-Histidine + 0.000223 5-10-Methylenetetrahydrofolate + 0.2148 L-Proline + 0.2342 L-Asparagine + 0.003008 Co2+ + 0.4119 L-Valine + 0.2465 L-Threonine + 0.000223 10-Formyltetrahydrofolate + 0.000223 Chorismate + 0.000223 Riboflavin + 0.02561 dGTP + 0.007519 Mg + 0.006744 Spermidine + 0.2823 L-Isoleucine + 0.000223 5-Methyltetrahydrofolate + 0.02561 dCTP + 0.02481 TTP + 0.000223 Siroheme + 5.5e-05 Bactoprenyl diphosphate + 0.006767 Fe2+ + 0.006767 fe3 + 0.001345 two linked disacharide tripeptide murein units (uncrosslinked, middle of chain) + 0.000605 two disacharide linked murein units, tripeptide crosslinked tetrapeptide (A2pm->D-ala) (middle of chain) + 0.005381 two linked disacharide tetrapeptide murein units (uncrosslinked, middle of chain) + 0.005448 two disacharide linked murein units, tetrapeptide corsslinked tetrapeptide (A2pm->D-ala) (middle of chain) + 0.000673 three disacharide linked murein units (tetrapeptide crosslinked tetrapeptide (A2pm->D-ala) & tetrapeptide corsslinked tetrapeptide (A2pm->D-ala)) (middle of chain) => 59.81 ADP + 58.8062 Phosphate + 0.7498 PPi + 59.81 H+ + Biomass